Organism: Vanilla planifolia
Source: MapMan bin assignment (PLAZA 5.0)

Genes assigned to this bin (6):
HPP92_009840, HPP92_009195, HPP92_003718, HPP92_009837, HPP92_003719, HPP92_009194

MapMan bin: Protein homeostasis > proteolysis > serine-type peptidase activities > mitochondrion Clp-type protease complex > chaperone component ClpX
Identifier: 19.4.2.8.2
Parent bin: Protein homeostasis > proteolysis > serine-type peptidase activities > mitochondrion Clp-type protease complex
